Isopentenyl diphosphate biosynthesis via mevalonate pathway in Liquorilactobacillus vini DSM 20605

Class: Isoprenoid biosynthesis. Proteins placed by automatic annotation (unreviewed entries).

Other members. Genes: FD21_GL002168 (A0A0R2BXH4), FD21_GL002166 (A0A0R2BXS0)
